One subsystem of AGORA2 Pseudoflavonifractor capillosus ERR1022447, a genome-scale metabolic model of Pseudoflavonifractor capillosus ERR1022447, version 2.01: 47 reactions and 35 genes.
Reactions are grouped by the subsystem they have in other AGORA2 strains.

reaction | equation | compartment | EC | gene rule | PMID
2,3-Cyclic UMP 3-nucleotidohydrolase | 2,3-cyclic UMP(1-) + H2O → 3-UMP(2-) + H+ | cytoplasm | 3.1.4.16 | ERR1022447.contigs.RAST.CDS.3565 or ERR1022447.contigs.RAST.CDS.1422 | -
2,3-Cyclic CMP 3-nucleotidohydrolase | 2,3-Cyclic CMP + H2O → 3-cmp + H+ | cytoplasm | 3.1.4.16 | ERR1022447.contigs.RAST.CDS.3565 or ERR1022447.contigs.RAST.CDS.1422 | -
2,3-Cyclic AMP 3-nucleotidohydrolase | 2,3-Cyclic AMP + H2O → 3-AMP(2-) + H+ | cytoplasm | 3.1.4.16 | ERR1022447.contigs.RAST.CDS.3565 or ERR1022447.contigs.RAST.CDS.1422 | -
2,3-Cyclic GMP 3-nucleotidohydrolase | 2,3-Cyclic GMP + H2O → 3-GMP + H+ | cytoplasm | 3.1.4.16 | ERR1022447.contigs.RAST.CDS.1422 or ERR1022447.contigs.RAST.CDS.3565 | -
Adenylate Kinase | AMP + ATP ⇌ 2 ADP | cytoplasm | 2.7.4.3 | ERR1022447.contigs.RAST.CDS.3012 | -
ADPribose Diphosphatase | ADPribose + H2O → AMP + 2 H+ + alpha-D-Ribose 5-phosphate | cytoplasm | 3.6.1.13 | ERR1022447.contigs.RAST.CDS.1976 | -
Adenylosuccinate Synthase | L-aspartate + GTP + IMP → N6-(1,2-Dicarboxyethyl)-AMP + GDP + 2 H+ + phosphate | cytoplasm | 6.3.4.4 | ERR1022447.contigs.RAST.CDS.940 | -
3, 5-Bisphosphate Nucleotidase | H2O + adenosine 3,5-bismonophosphate(4-) → AMP + phosphate | cytoplasm | 3.1.3.7, 3.1.3.97 | - | -
ATPcytidine 5-Phosphotransferase | ATP + Cytidine → ADP + CMP + H+ | cytoplasm | 2.7.1.213, 2.7.1.48 | ERR1022447.contigs.RAST.CDS.2332 or ERR1022447.contigs.RAST.CDS.3643 | -
cytidine kinase (GTP) | Cytidine + GTP → CMP + GDP + H+ | cytoplasm | 2.7.1.213, 2.7.1.48 | ERR1022447.contigs.RAST.CDS.2332 or ERR1022447.contigs.RAST.CDS.3643 | -
ITPcytidine 5-phosphotransferase | Cytidine + ITP(3-) → CMP + H+ + IDP(3-) | cytoplasm | 2.7.4.14 | ERR1022447.contigs.RAST.CDS.1059 or ERR1022447.contigs.RAST.CDS.2655 or ERR1022447.contigs.RAST.CDS.141 | -
Cytidylate Kinase (CMP) | ATP + CMP ⇌ ADP + CDP | cytoplasm | 2.7.4.14, 2.7.4.25 | ERR1022447.contigs.RAST.CDS.2655 or ERR1022447.contigs.RAST.CDS.141 or ERR1022447.contigs.RAST.CDS.1059 | -
Cytidylate Kinase (dCMP) | ATP + dCMP ⇌ ADP + dCDP | cytoplasm | 2.7.4.13, 2.7.4.14, 2.7.4.25 | ERR1022447.contigs.RAST.CDS.1059 or ERR1022447.contigs.RAST.CDS.2655 or ERR1022447.contigs.RAST.CDS.141 | -
Deoxyguanylate Kinase (dGMP:ATP) | ATP + dGMP ⇌ ADP + dGDP | cytoplasm | 2.7.4.12, 2.7.4.13, 2.7.4.8 | ERR1022447.contigs.RAST.CDS.2845 | -
Deoxyuridine Kinase (ATP:Deoxyuridine) | ATP + Deoxyuridine → ADP + dUMP + H+ | cytoplasm | 2.7.1.145, 2.7.1.21 | ERR1022447.contigs.RAST.CDS.1373 | -
Thymidylate Synthase | dUMP + 5,10-Methylenetetrahydrofolate → 7,8-Dihydrofolate + dTMP | cytoplasm | 2.1.1.45 | ERR1022447.contigs.RAST.CDS.1708 | -
DTMP Kinase | ATP + dTMP → ADP + dTDP | cytoplasm | 2.7.4.12, 2.7.4.13, 2.7.4.9 | ERR1022447.contigs.RAST.CDS.3991 | -
Nucleoside-Diphosphate Kinase (ATP:dTDP) | ATP + dTDP ⇌ ADP + dTTP | cytoplasm | 2.7.4.6 | - | -
Deoxyuridine Phosphorylase | Deoxyuridine + phosphate ⇌ 2-Deoxy-D-ribose 1-phosphate + uracil | cytoplasm | 2.4.2.1, 2.4.2.2, 2.4.2.3, 2.4.2.4 | ERR1022447.contigs.RAST.CDS.1419 or ERR1022447.contigs.RAST.CDS.901 or ERR1022447.contigs.RAST.CDS.1707 | -
IMP Dehydrogenase | H2O + IMP + NAD+ → H+ + NADH + Xanthosine 5-phosphate | cytoplasm | 1.1.1.205 | ERR1022447.contigs.RAST.CDS.1171 | -
GMP Synthase | ATP + L-glutamine + H2O + Xanthosine 5-phosphate → AMP + L-glutamate + GMP + 2 H+ + Diphosphate | cytoplasm | 6.3.5.2 | ERR1022447.contigs.RAST.CDS.2406 | -
Guanylate Kinase (GMP:ATP) | ATP + GMP ⇌ ADP + GDP | cytoplasm | 2.7.4.8 | ERR1022447.contigs.RAST.CDS.2845 | -
guanylate kinase (GMPdATP) | dATP + GMP ⇌ dADP + GDP | cytoplasm | 2.7.4.8 | ERR1022447.contigs.RAST.CDS.2845 | -
ATP:AMP Phosphotransferase Ec:2.7.4.11 | ATP + dAMP(2-) ⇌ ADP + dADP | cytoplasm | 2.7.4.11 | ERR1022447.contigs.RAST.CDS.3012 | -
5-Nucleotidase (GMP) | GMP + H2O → Guanosine + phosphate | cytoplasm | 3.1.3.5 | ERR1022447.contigs.RAST.CDS.3903 or ERR1022447.contigs.RAST.CDS.1422 or ERR1022447.contigs.RAST.CDS.1177 or ERR1022447.contigs.RAST.CDS.1357 | -
Guanosine ribohydrolase | Guanosine + H2O → Guanine + D-ribose | cytoplasm | 3.2.2.1 | ERR1022447.contigs.RAST.CDS.2050 or ERR1022447.contigs.RAST.CDS.902 or ERR1022447.contigs.RAST.CDS.2049 | -
5-Nucleotidase (XMP) | H2O + Xanthosine 5-phosphate → phosphate + xanthosine | cytoplasm | 3.1.3.5 | ERR1022447.contigs.RAST.CDS.1177 or ERR1022447.contigs.RAST.CDS.1357 or ERR1022447.contigs.RAST.CDS.3903 or ERR1022447.contigs.RAST.CDS.1422 | -
Purine-Nucleoside Phosphorylase (Xanthosine) | phosphate + xanthosine ⇌ alpha-D-Ribose 1-phosphate + Xanthine | cytoplasm | 2.4.2.-, 2.4.2.1 | ERR1022447.contigs.RAST.CDS.1419 or ERR1022447.contigs.RAST.CDS.901 or ERR1022447.contigs.RAST.CDS.1707 | -
Purine-Nucleoside Phosphorylase (Adenosine) | Adenosine + phosphate ⇌ Adenine + alpha-D-Ribose 1-phosphate | cytoplasm | 2.4.2.1 | ERR1022447.contigs.RAST.CDS.1419 or ERR1022447.contigs.RAST.CDS.1707 or ERR1022447.contigs.RAST.CDS.901 | -
Xanthosine hydrolase | H2O + xanthosine → D-ribose + Xanthine | cytoplasm | 3.2.2.8 | ERR1022447.contigs.RAST.CDS.902 or ERR1022447.contigs.RAST.CDS.2050 or ERR1022447.contigs.RAST.CDS.2049 | -
Inosine hydrolase | H2O + Inosine → Hypoxanthine + D-ribose | cytoplasm | 3.2.2.8 | ERR1022447.contigs.RAST.CDS.902 or ERR1022447.contigs.RAST.CDS.2050 or ERR1022447.contigs.RAST.CDS.2049 | -
hypoxanthine dehydrogenase | H2O + Hypoxanthine + NAD+ → H+ + NADH + Xanthine | cytoplasm | 1.17.1.4 | ERR1022447.contigs.RAST.CDS.3609 or ERR1022447.contigs.RAST.CDS.827 or ERR1022447.contigs.RAST.CDS.2256 or ERR1022447.contigs.RAST.CDS.826 or ERR1022447.contigs.RAST.CDS.2254 or ERR1022447.contigs.RAST.CDS.3609 or ERR1022447.contigs.RAST.CDS.2255 or ERR1022447.contigs.RAST.CDS.825 | -
Nucleoside-Diphosphate Kinase (ATP:GDP) | ATP + GDP ⇌ ADP + GTP | cytoplasm | 2.7.4.6 | - | -
Nucleoside-Diphosphate Kinase (ATP:UDP) | ATP + UDP ⇌ ADP + UTP | cytoplasm | 2.7.4.6 | - | -
CTP Synthase (NH3) | ATP + Ammonium + UTP → ADP + CTP + 2 H+ + phosphate | cytoplasm | 6.3.4.2 | ERR1022447.contigs.RAST.CDS.2085 | -
ribonucleoside-triphosphate reductase (CTP) | CTP + Reduced thioredoxin → dCTP + H2O + Oxidized thioredoxin | cytoplasm | 1.17.4.2 | ERR1022447.contigs.RAST.CDS.2320 | -
UTPcytidine 5-phosphotransferase | Cytidine + UTP → CMP + H+ + UDP | cytoplasm | 2.7.1.48 | ERR1022447.contigs.RAST.CDS.2332 or ERR1022447.contigs.RAST.CDS.3643 | -
ribonucleoside-triphosphate reductase (UTP) | Reduced thioredoxin + UTP → dUTP + H2O + Oxidized thioredoxin | cytoplasm | 1.17.4.2 | ERR1022447.contigs.RAST.CDS.2320 | -
5-Nucleotidase (dAMP) | dAMP(2-) + H2O → 2-deoxyadenosine + phosphate | cytoplasm | 3.1.3.5, 3.1.3.89 | ERR1022447.contigs.RAST.CDS.1357 or ERR1022447.contigs.RAST.CDS.1177 or ERR1022447.contigs.RAST.CDS.1422 or ERR1022447.contigs.RAST.CDS.3903 | -
5-Nucleotidase (AMP) | AMP + H2O → Adenosine + phosphate | cytoplasm | 3.1.3.5 | ERR1022447.contigs.RAST.CDS.3903 or ERR1022447.contigs.RAST.CDS.1422 or ERR1022447.contigs.RAST.CDS.1177 or ERR1022447.contigs.RAST.CDS.1357 | -
5-Nucleotidase (dGMP) | dGMP + H2O → Deoxyguanosine + phosphate | cytoplasm | 3.1.3.5, 3.1.3.89 | ERR1022447.contigs.RAST.CDS.1177 or ERR1022447.contigs.RAST.CDS.1357 or ERR1022447.contigs.RAST.CDS.3903 or ERR1022447.contigs.RAST.CDS.1422 | -
ribonucleoside-triphosphate reductase (ATP) | ATP + Reduced thioredoxin → dATP + H2O + Oxidized thioredoxin | cytoplasm | 1.17.4.2 | ERR1022447.contigs.RAST.CDS.2320 | -
ribonucleoside-triphosphate reductase (GTP) | GTP + Reduced thioredoxin → dGTP + H2O + Oxidized thioredoxin | cytoplasm | 1.17.4.2 | ERR1022447.contigs.RAST.CDS.2320 | -
Nucleoside triphosphate tripolyhydrolase | dGTP + H2O → Deoxyguanosine + triphosphate(5-) | cytoplasm | 3.1.5.1 | ERR1022447.contigs.RAST.CDS.1099 | -
adenylate kinase (Inorganic triphosphate) | AMP + triphosphate(5-) ⇌ ADP + Diphosphate | cytoplasm | 2.7.4.3 | ERR1022447.contigs.RAST.CDS.3012 | -
Thymidine Kinase (ATP:Thymidine) | ATP + Thymidine → ADP + dTMP + H+ | cytoplasm | 2.7.1.145, 2.7.1.21 | ERR1022447.contigs.RAST.CDS.1373 | -
UMP Kinase | ATP + UMP ⇌ ADP + UDP | cytoplasm | 2.7.4.14, 2.7.4.22, 2.7.4.4 | - | -

Subsystem: Nucleotide interconversion